Organism: Thiocapsa marina 5811. Proteins placed by automatic annotation (unreviewed entries).

Sub-pathway: glycolate from 2-phosphoglycolate
Step 1 of 1: phosphoglycolate phosphatase (EC 3.1.3.18). Genes: ThimaDRAFT_1435 (F9U933)
  2-phosphoglycolate + H2O = glycolate + phosphate [RHEA:14369]

Pathway: glycolate biosynthesis (organic acid metabolism) in Thiocapsa marina 5811.
